One subsystem of Gut microbiome atlas model msp_0827, a genome-scale metabolic model of unclassified Odoribacteraceae (metagenomic species pangenome msp_0827): 12 reactions.
The model file names no subsystems; reactions are grouped by the subsystem or pathway that their identifiers have in BiGG, VMH, KEGG or MetaCyc, so a group may be only a fragment of its pathway.

1. rxn00735, EC 1.1.1.85
   NADH + CO2 + 2-Oxobutyrate <=> NAD + D-erythro-3-Methylmalate  (cytosol)

2. rxn02751
   H2O + Citraconate <=> D-erythro-3-Methylmalate  (cytosol)

3. 3-Carboxy-3-hydroxy-4-methylpentanoate 3-methyl-2-oxobutanoate-lyase, EC 2.3.3.13, 4.1.3.12
   H2O + Acetyl-CoA + 3-Methyl-2-oxobutanoate => CoA + H+ + 2-Isopropylmalate  (cytosol)

4. 2-Isopropylmalate hydro-lyase, EC 4.2.1.33
   2-Isopropylmalate <=> H2O + 2-Isopropylmaleate  (cytosol)

5. 3-Isopropylmalate hydro-lyase, EC 4.2.1.33
   3-Isopropylmalate <=> H2O + 2-Isopropylmaleate  (cytosol)

6. (R)-2-Methylmalate hydro-lyase, EC 4.2.1.35
   D-Citramalate <=> H2O + Citraconate  (cytosol)

7. 3-Isopropylmalate:NAD+ oxidoreductase, EC 1.1.1.85
   NAD + 3-Isopropylmalate <=> NADH + H+ + 2-isopropyl-3-oxosuccinate  (cytosol)

8. (R)-2,3-Dihydroxy-3-methylbutanoate:NADP+ oxidoreductase, EC 1.1.1.86
   NADPH + H+ + 2-Oxo-3-hydroxyisovalerate => NADP + 2,3-Dihydroxy-isovalerate  (cytosol)

9. 2-aceto-2-hydroxybutanoate synthase, EC 4.1.3.18
   Pyruvate + H+ + 2-Oxobutyrate => CO2 + 2-Aceto-2-hydroxybutanoate  (cytosol)

10. (S)-2-Aceto-2-hydroxybutanoate:NADP+ oxidoreductase (isomerizing), EC 1.1.1.86, 5.4.99.3
   2-Aceto-2-hydroxybutanoate <=> (R)-3-Hydroxy-3-methyl-2-oxopentanoate  (cytosol)

11. (R)-2,3-Dihydroxy-3-methylpentanoate:NADP+ oxidoreductase, EC 1.1.1.86
   NADPH + H+ + (R)-3-Hydroxy-3-methyl-2-oxopentanoate => NADP + 2,3-Dihydroxy-3-methylvalerate  (cytosol)

12. (R)-2,3-Dihydroxy-3-methylpentanoate hydro-lyase, EC 4.2.1.9
   2,3-Dihydroxy-3-methylvalerate => H2O + 3MOP  (cytosol)

Subsystem: Valine, leucine and isoleucine biosynthesis